Potri.014G074200 targets (part 2 of 8)
Populus trichocarpa, PlantRegMap

Method: promoter scan with the factor's binding motif, no further support

Genes with the motif in their promoter, continued:
Potri.001G345500, Potri.005G076300, Potri.017G036900, Potri.018G129100, Potri.006G060200, Potri.005G113700, Potri.010G108300, Potri.003G035100, Potri.011G075600, Potri.006G035200, Potri.004G222100, Potri.016G059500, Potri.002G081900, Potri.013G021300, Potri.002G243000, Potri.019G118700, Potri.017G030600, Potri.011G036100, Potri.005G070800, Potri.005G092800, Potri.004G057400, Potri.014G086700, Potri.001G366200, Potri.004G227400, Potri.004G005900,
Potri.T064700, Potri.011G057200, Potri.017G077600, Potri.002G138600, Potri.006G138300, Potri.003G163700, Potri.002G116100, Potri.005G069400, Potri.001G206700, Potri.002G088700, Potri.010G134500, Potri.014G002000, Potri.011G105100, Potri.015G103100, Potri.010G137100, Potri.014G125600, Potri.009G157500, Potri.018G092400, Potri.008G145500, Potri.010G239400, Potri.006G111900, Potri.006G144900, Potri.008G106300, Potri.002G244900, Potri.003G100700,
Potri.013G091000, Potri.006G144500, Potri.001G043400, Potri.003G147700, Potri.002G064600, Potri.004G037000, Potri.016G133600, Potri.009G068700, Potri.006G031000, Potri.016G076800, Potri.002G246500, Potri.002G180000, Potri.001G314800, Potri.017G024700, Potri.004G066700, Potri.017G062200, Potri.015G049500, Potri.003G014200, Potri.001G229000, Potri.T062400, Potri.019G008500, Potri.T019900, Potri.001G051700, Potri.001G341300, Potri.012G122800,
Potri.005G076100, Potri.003G001200, Potri.012G122700, Potri.003G034100, Potri.T077400, Potri.001G331500, Potri.018G102000, Potri.001G353300, Potri.011G131500, Potri.009G061700, Potri.017G105400, Potri.008G090900, Potri.013G148400, Potri.002G241200, Potri.007G106400, Potri.005G259700, Potri.014G006300, Potri.T025800, Potri.018G044200, Potri.013G088900, Potri.008G021200, Potri.015G147200, Potri.014G067200, Potri.004G184300, Potri.010G106900,
Potri.010G183700, Potri.014G164100, Potri.004G143900, Potri.014G173000, Potri.T118800, Potri.014G075700, Potri.003G177300, Potri.016G050200, Potri.010G125200, Potri.003G215100, Potri.016G123700, Potri.007G101500, Potri.013G151100, Potri.006G186200, Potri.007G050300, Potri.002G150800, Potri.008G048400, Potri.003G164000, Potri.014G120800, Potri.003G093000, Potri.009G068600, Potri.019G055100, Potri.010G196700, Potri.013G079100, Potri.001G357200,
Potri.015G017700, Potri.004G052100, Potri.017G152300, Potri.010G182900, Potri.016G090100, Potri.008G156500, Potri.005G048800, Potri.019G121200, Potri.011G028600, Potri.001G440000, Potri.015G072500, Potri.006G201400, Potri.006G010200, Potri.001G124600, Potri.001G372700, Potri.002G152400, Potri.010G203800, Potri.011G166400, Potri.017G076300, Potri.010G019800, Potri.006G274400, Potri.009G081300, Potri.010G209500, Potri.010G066900, Potri.003G006600,
Potri.001G205200, Potri.002G202700, Potri.006G275500, Potri.009G068900, Potri.006G259500, Potri.017G079600, Potri.012G084000, Potri.010G195000, Potri.016G040700, Potri.001G015100, Potri.008G065400, Potri.018G047200, Potri.007G018000, Potri.016G040200, Potri.014G063600, Potri.002G099000, Potri.011G071300, Potri.001G118200, Potri.009G028200, Potri.017G138100, Potri.018G013200, Potri.009G046500, Potri.002G006500, Potri.014G013600, Potri.017G038900,
Potri.012G051400, Potri.007G001000, Potri.002G259800, Potri.011G059900, Potri.006G121200, Potri.011G105000, Potri.004G138700, Potri.T071000, Potri.008G187000, Potri.010G159800, Potri.019G118300, Potri.001G385400, Potri.012G106200, Potri.015G119500, Potri.003G171100, Potri.009G151000, Potri.006G083600, Potri.004G028400, Potri.003G082300, Potri.006G176100, Potri.010G060700, Potri.014G116900, Potri.001G256300, Potri.001G441000, Potri.002G207100,
Potri.001G382300, Potri.011G017000, Potri.006G179100, Potri.015G025900, Potri.013G142800, Potri.005G198500, Potri.014G032700, Potri.012G143100, Potri.010G074900, Potri.004G184700, Potri.010G234800, Potri.001G160700, Potri.017G108300, Potri.014G128800, Potri.019G023900, Potri.001G230000, Potri.001G095400, Potri.010G103900, Potri.004G205200, Potri.002G232700, Potri.010G040500, Potri.009G134700, Potri.009G040500, Potri.003G078000, Potri.012G135000,
Potri.001G376100, Potri.007G104900, Potri.004G072500, Potri.012G037200, Potri.004G144000, Potri.001G058200, Potri.008G059000, Potri.017G140000, Potri.014G196800, Potri.002G098500, Potri.011G156400, Potri.017G063300, Potri.013G016200, Potri.T104900, Potri.016G144100, Potri.004G014300, Potri.014G154900, Potri.003G175900, Potri.008G002600, Potri.015G071500, Potri.014G077500, Potri.015G107100, Potri.017G121900, Potri.011G050300, Potri.019G114100,
Potri.016G033700, Potri.T078700, Potri.001G229200, Potri.009G016700, Potri.016G027600, Potri.007G105800, Potri.006G207000, Potri.010G142700, Potri.019G036900, Potri.010G157500, Potri.006G193500, Potri.006G106600, Potri.001G144600, Potri.015G102200, Potri.004G208100, Potri.T181200, Potri.009G003300, Potri.005G173900, Potri.001G434400, Potri.005G096400, Potri.019G081300, Potri.005G249500, Potri.003G162400, Potri.001G046100, Potri.010G107100,
Potri.014G191700, Potri.006G129400, Potri.005G246800, Potri.002G200800, Potri.009G092400, Potri.002G238300, Potri.016G101600, Potri.001G133800, Potri.001G410000, Potri.015G127600, Potri.019G022400, Potri.004G195300, Potri.012G116200, Potri.008G118300, Potri.006G121800, Potri.001G048900, Potri.005G165100, Potri.018G137600, Potri.006G221300, Potri.013G114200, Potri.008G209200, Potri.008G019700, Potri.013G161200, Potri.006G210700, Potri.018G150600,
Potri.008G206400, Potri.001G163200, Potri.010G030900, Potri.001G405100, Potri.016G031200, Potri.008G183900, Potri.013G041200, Potri.001G127500, Potri.002G204900, Potri.018G148300, Potri.002G036000, Potri.002G103200, Potri.008G195000, Potri.002G086500, Potri.016G008000, Potri.013G141500, Potri.016G063000, Potri.005G134400, Potri.001G319700, Potri.003G011000, Potri.016G084300, Potri.006G236100, Potri.006G101500, Potri.012G048500, Potri.001G269100,
Potri.008G190900, Potri.005G025300, Potri.012G132600, Potri.001G096700, Potri.009G008800, Potri.015G033300, Potri.006G063100, Potri.004G017100, Potri.007G091300, Potri.006G193300, Potri.001G182200, Potri.016G008600, Potri.001G224300, Potri.004G062800, Potri.001G380700, Potri.018G089800, Potri.010G202800, Potri.019G013900, Potri.013G013200, Potri.001G218300, Potri.001G025700, Potri.010G065900, Potri.017G128700, Potri.002G240200, Potri.006G215200,
Potri.003G003600, Potri.009G113000, Potri.008G209800, Potri.001G303900, Potri.016G139300, Potri.006G069800, Potri.010G116600, Potri.009G034500, Potri.008G128200, Potri.019G070800, Potri.008G122800, Potri.013G156500, Potri.010G133500, Potri.013G022000, Potri.010G091700, Potri.014G160700, Potri.001G197200, Potri.012G105100, Potri.001G018600, Potri.001G442300, Potri.008G031200, Potri.010G070400, Potri.005G255200, Potri.001G041900, Potri.001G236200,
Potri.011G089300, Potri.017G088700, Potri.017G111900, Potri.008G104400, Potri.T046200, Potri.005G243500, Potri.T048300, Potri.009G105300, Potri.001G443000, Potri.001G311100, Potri.003G030900, Potri.006G033200, Potri.006G006500, Potri.011G049600, Potri.015G084900, Potri.014G002800, Potri.004G076600, Potri.012G039600, Potri.014G056600, Potri.009G093000, Potri.002G221200, Potri.013G010900, Potri.001G233400, Potri.009G068400, Potri.011G132700,
Potri.018G020100, Potri.003G137500, Potri.019G115900, Potri.007G106800, Potri.005G000500, Potri.005G226700, Potri.010G148400, Potri.014G104800, Potri.017G105000, Potri.017G115200, Potri.007G079000, Potri.008G203500, Potri.T150000, Potri.015G079700, Potri.014G034300, Potri.004G106000, Potri.006G091100, Potri.017G080800, Potri.008G002700, Potri.006G220600, Potri.006G281300, Potri.009G015800, Potri.012G137600, Potri.005G218500, Potri.006G075100,
Potri.014G121500, Potri.008G144800, Potri.011G039900, Potri.009G105400, Potri.017G106400, Potri.015G074000, Potri.002G110500, Potri.012G045600, Potri.001G000500, Potri.004G104400, Potri.005G197900, Potri.014G168400, Potri.003G196300, Potri.003G144400, Potri.010G242300, Potri.014G015000, Potri.002G175400, Potri.004G151000, Potri.002G173600, Potri.009G119900, Potri.010G056000, Potri.004G206400, Potri.015G112400, Potri.004G235200, Potri.010G106800,
Potri.018G124500, Potri.005G257100, Potri.001G365800, Potri.018G014800, Potri.012G105400, Potri.003G002300, Potri.014G119600, Potri.018G007300, Potri.018G062000, Potri.014G070800, Potri.009G101400, Potri.003G009500, Potri.013G150600, Potri.006G064300, Potri.018G040300, Potri.009G048300, Potri.006G197800, Potri.017G055800, Potri.017G077100, Potri.001G171700, Potri.007G046000, Potri.005G138300, Potri.001G229500, Potri.006G230000, Potri.002G122600,
Potri.001G235200, Potri.008G014600, Potri.005G057400, Potri.007G126100, Potri.001G236800, Potri.014G073400, Potri.017G000500, Potri.018G143200, Potri.014G195600, Potri.008G189200, Potri.017G139300, Potri.006G183300, Potri.001G464700, Potri.002G201000, Potri.011G114700, Potri.010G186900, Potri.004G041100, Potri.004G183300, Potri.017G099900, Potri.002G082800, Potri.017G017800, Potri.006G058600, Potri.007G099000, Potri.014G010400, Potri.T141600,
Potri.T017500, Potri.018G063500, Potri.015G072700, Potri.016G019700, Potri.005G079700, Potri.018G093600, Potri.001G289800, Potri.016G116800, Potri.001G141200, Potri.010G196400, Potri.006G143900, Potri.014G093700, Potri.T082800, Potri.017G137100, Potri.004G234100, Potri.014G005400, Potri.012G122200, Potri.006G215400, Potri.019G016800, Potri.006G077600, Potri.001G415600, Potri.016G138100, Potri.004G047000, Potri.001G071700, Potri.016G130900,
Potri.004G192300, Potri.005G146000, Potri.017G085300, Potri.018G000200, Potri.004G073000, Potri.016G063500, Potri.011G131700, Potri.010G051400, Potri.001G269900, Potri.010G132100, Potri.016G069000, Potri.013G125500, Potri.010G081200, Potri.001G308300, Potri.015G018200, Potri.001G171900, Potri.001G403900, Potri.014G098800, Potri.006G160800, Potri.016G074300, Potri.004G027600, Potri.007G105100, Potri.008G111900, Potri.010G066000, Potri.005G206500,
Potri.001G326600, Potri.012G026000, Potri.010G146400, Potri.005G165700, Potri.017G152400, Potri.011G105500, Potri.012G112800, Potri.007G046500, Potri.001G200200, Potri.003G024700, Potri.008G223200, Potri.014G001800, Potri.017G143300, Potri.017G113200, Potri.007G044500, Potri.006G176400, Potri.003G047700, Potri.008G193400, Potri.007G016600, Potri.T010000, Potri.019G085300, Potri.T178800, Potri.008G166000, Potri.001G112000, Potri.006G062500,
Potri.011G151700, Potri.003G056700, Potri.009G121700, Potri.001G316100, Potri.004G096600, Potri.005G052500, Potri.001G008900, Potri.001G099600, Potri.017G088300, Potri.011G096600, Potri.016G097200, Potri.010G110300, Potri.002G136600, Potri.006G172100, Potri.004G049500, Potri.007G031900, Potri.002G131300, Potri.012G129300, Potri.010G060800, Potri.006G188800, Potri.014G087800, Potri.013G152200, Potri.011G143100, Potri.001G124200, Potri.001G068600,
Potri.014G092000, Potri.001G205500, Potri.019G063500, Potri.010G160800, Potri.001G111300, Potri.002G050100, Potri.006G254800, Potri.019G104400, Potri.002G215400, Potri.011G048000, Potri.001G181300, Potri.005G129600, Potri.T080100, Potri.001G355300, Potri.011G108200, Potri.014G128000, Potri.001G148000, Potri.002G167500, Potri.010G044100, Potri.016G013300, Potri.004G129400, Potri.T156400, Potri.006G075700, Potri.001G004500, Potri.006G083200,
Potri.014G144200, Potri.018G058300, Potri.003G220400, Potri.004G160400, Potri.019G123300, Potri.004G075300, Potri.015G086400, Potri.006G187800, Potri.002G095200, Potri.002G126500, Potri.T085000, Potri.001G019600, Potri.010G138300, Potri.001G014800, Potri.004G137700, Potri.014G069100, Potri.009G093400, Potri.003G106100, Potri.003G019400, Potri.010G243100, Potri.015G071800, Potri.011G106300, Potri.T112900, Potri.011G035100, Potri.014G046000,
Potri.002G070200, Potri.001G146900, Potri.008G132200, Potri.013G060600, Potri.001G259300, Potri.002G086200, Potri.010G104800, Potri.001G052800, Potri.010G235000, Potri.017G036700, Potri.006G174000, Potri.009G065100, Potri.005G048500, Potri.009G126600, Potri.019G023700, Potri.016G061500, Potri.001G432100, Potri.008G075900, Potri.011G132400, Potri.001G122100, Potri.001G255300, Potri.T008000, Potri.006G115100, Potri.017G033800, Potri.002G205400,
Potri.005G105600, Potri.012G048600, Potri.003G081200, Potri.T078400, Potri.005G118000, Potri.014G040700, Potri.001G135200, Potri.002G082500, Potri.001G344700, Potri.017G011300, Potri.014G171200, Potri.013G153700, Potri.002G111800, Potri.001G404900, Potri.019G050500, Potri.011G055900, Potri.007G111200, Potri.001G159600, Potri.016G061000, Potri.015G093400, Potri.016G049600, Potri.010G149400, Potri.008G064100, Potri.002G009200, Potri.007G011100,
Potri.017G062000, Potri.006G241100, Potri.011G045900, Potri.015G139400, Potri.003G143500, Potri.010G167500, Potri.002G044600, Potri.001G306800, Potri.001G419000, Potri.011G024800, Potri.010G088000, Potri.006G123500, Potri.001G078500, Potri.T028400, Potri.011G035500, Potri.001G469500, Potri.013G142100, Potri.001G359100, Potri.017G119700, Potri.018G112100, Potri.018G072200, Potri.002G194300, Potri.001G425300, Potri.013G066000, Potri.002G100300,
Potri.003G021600, Potri.008G067000, Potri.008G099400, Potri.015G006500, Potri.009G166200, Potri.019G076300, Potri.T038700, Potri.010G130200, Potri.014G092300, Potri.004G115900, Potri.014G188700, Potri.002G005000, Potri.011G104900, Potri.011G004100, Potri.004G230600, Potri.003G026500, Potri.004G034300, Potri.014G190800, Potri.014G172100, Potri.014G050400, Potri.014G163100, Potri.001G337300, Potri.004G139100, Potri.010G086400, Potri.005G117000,
Potri.T177100, Potri.014G068100, Potri.001G209100, Potri.002G219000, Potri.009G004400, Potri.010G131000, Potri.008G144900, Potri.004G055100, Potri.007G057100, Potri.018G001000, Potri.004G001600, Potri.006G065800, Potri.014G187300, Potri.005G063700, Potri.005G033800, Potri.007G084300, Potri.002G140600, Potri.005G257400, Potri.005G081800, Potri.009G093600, Potri.013G125100, Potri.T168200, Potri.019G056500, Potri.018G011300, Potri.015G002800,
Potri.006G257300, Potri.002G073100, Potri.014G085400, Potri.004G143500, Potri.003G113300, Potri.016G068900, Potri.004G195400, Potri.019G072900, Potri.019G122800, Potri.012G046200, Potri.018G050700, Potri.010G254100, Potri.001G306500, Potri.009G102400, Potri.005G039800, Potri.003G051800, Potri.012G069000, Potri.016G128200, Potri.015G004100, Potri.008G051600, Potri.008G012700, Potri.006G062400, Potri.004G169800, Potri.010G250700, Potri.015G067000,
Potri.016G026200, Potri.015G142400, Potri.013G132400, Potri.013G045100, Potri.011G154500, Potri.011G055000, Potri.T059000, Potri.004G056600, Potri.003G047600, Potri.010G087600, Potri.018G068300, Potri.004G217200, Potri.006G063300, Potri.012G042500, Potri.011G047500, Potri.001G400000, Potri.003G166900, Potri.005G007100, Potri.T117000, Potri.016G067900, Potri.007G085600, Potri.002G085700, Potri.007G145000, Potri.015G131200, Potri.T073700,
Potri.006G246500, Potri.T121600, Potri.001G241300, Potri.014G097900, Potri.004G092100, Potri.006G265400, Potri.011G083100, Potri.010G187000, Potri.007G008800, Potri.013G097000, Potri.011G092800, Potri.019G108200, Potri.016G098100, Potri.019G055700, Potri.T099200, Potri.006G140900, Potri.004G047300, Potri.012G098800, Potri.002G220700, Potri.019G035800, Potri.005G082100, Potri.T170600, Potri.014G066600, Potri.019G033300, Potri.007G032300,
Potri.006G107600, Potri.017G138700, Potri.T003800, Potri.001G141900, Potri.003G026400, Potri.004G122100, Potri.014G040500, Potri.006G098800, Potri.011G118800, Potri.010G199500, Potri.007G054700, Potri.017G029200, Potri.001G314000, Potri.T021000, Potri.008G081100, Potri.006G219900, Potri.008G032300, Potri.014G114800, Potri.011G110500, Potri.005G027100, Potri.005G175000, Potri.002G198300, Potri.005G037700, Potri.019G070200, Potri.006G210300,
Potri.001G301900, Potri.006G157800, Potri.018G089300, Potri.004G159400, Potri.014G035400, Potri.014G051500, Potri.004G208400, Potri.012G122600, Potri.007G051000, Potri.T138200, Potri.004G201800, Potri.014G156700, Potri.014G138300, Potri.005G007700, Potri.002G220900, Potri.018G115500, Potri.002G074700, Potri.015G029200, Potri.012G096800, Potri.006G143000, Potri.013G121200, Potri.004G190900, Potri.015G027800, Potri.017G104000, Potri.011G038800,
Potri.011G065100, Potri.007G036800, Potri.T106600, Potri.002G024300, Potri.017G044200, Potri.019G008000, Potri.008G072600, Potri.002G229100, Potri.001G077100, Potri.019G129300, Potri.009G028700, Potri.011G155100, Potri.004G080600, Potri.001G290400, Potri.014G023600, Potri.003G089200, Potri.013G130900, Potri.001G055700, Potri.014G076300, Potri.019G042800, Potri.T127300, Potri.019G057500, Potri.011G054200, Potri.005G080300, Potri.003G064500,
Potri.006G237600, Potri.016G132500, Potri.T035900, Potri.014G060500, Potri.015G084600, Potri.004G012700, Potri.009G084400, Potri.017G000400, Potri.014G146500, Potri.006G001800, Potri.002G217100, Potri.004G047600, Potri.013G104600, Potri.001G357800, Potri.011G143000, Potri.T003900, Potri.006G247400, Potri.008G039400, Potri.013G128000, Potri.003G006700, Potri.003G176400, Potri.006G269100, Potri.003G204900, Potri.010G136900, Potri.006G113200,
Potri.009G147100, Potri.005G058400, Potri.011G102500, Potri.010G014500, Potri.004G106900, Potri.010G082500, Potri.014G090800, Potri.001G425700, Potri.010G245100, Potri.009G079900, Potri.002G158600, Potri.010G176400, Potri.013G127300, Potri.009G137600, Potri.005G155300, Potri.003G048900, Potri.001G188000, Potri.014G082900, Potri.012G123900, Potri.002G113900, Potri.T080900, Potri.010G027000, Potri.003G061700, Potri.010G237200, Potri.015G000500,
Potri.010G184300, Potri.018G086900, Potri.T081900, Potri.013G095700, Potri.001G385500, Potri.005G177500, Potri.009G000600, Potri.019G108800, Potri.016G092100, Potri.011G146300, Potri.008G183800, Potri.007G143300, Potri.006G194600, Potri.001G147400, Potri.010G117200, Potri.010G102800, Potri.003G203800, Potri.009G082800, Potri.017G042300, Potri.012G029500, Potri.012G070700, Potri.005G231100, Potri.009G087000, Potri.001G386400, Potri.001G348200,
Potri.007G069000, Potri.013G061500, Potri.016G109900, Potri.016G106600, Potri.009G117300, Potri.010G073100, Potri.002G162900, Potri.010G197700, Potri.004G110200, Potri.011G056000, Potri.001G198800, Potri.003G094000, Potri.007G024400, Potri.010G160000, Potri.014G027300, Potri.003G085000, Potri.009G145100, Potri.018G074100, Potri.009G024900, Potri.016G134000, Potri.010G119700, Potri.004G231100, Potri.014G001900, Potri.006G259300, Potri.005G078500,
Potri.011G033500, Potri.014G193800, Potri.015G081000, Potri.001G196800, Potri.007G093600, Potri.005G051600, Potri.009G091600, Potri.001G164500, Potri.010G041100, Potri.007G011800, Potri.016G094300, Potri.001G003200, Potri.013G046100, Potri.007G035500, Potri.003G112100, Potri.001G387900, Potri.003G189500, Potri.012G010800, Potri.001G353000, Potri.019G059100, Potri.016G015700, Potri.001G369500, Potri.011G148500, Potri.009G034200, Potri.017G029100,
Potri.001G208200, Potri.019G073900, Potri.011G011200, Potri.001G077300, Potri.001G147500, Potri.001G404500, Potri.001G162100, Potri.006G182100, Potri.T181400, Potri.017G022100, Potri.005G149400, Potri.011G059500, Potri.001G324700, Potri.017G046000, Potri.008G028300, Potri.016G077600, Potri.003G080800, Potri.014G175400, Potri.014G119900, Potri.012G005700, Potri.019G058200, Potri.015G106300, Potri.007G003400, Potri.008G028700, Potri.018G150300,
Potri.006G272800, Potri.005G005800, Potri.018G024400, Potri.T141400, Potri.013G021200, Potri.005G105300, Potri.010G239500, Potri.014G006800, Potri.017G154300, Potri.008G070900, Potri.001G086600, Potri.006G182900, Potri.001G073100, Potri.006G190000, Potri.005G176200, Potri.001G369600, Potri.010G216100, Potri.T063700, Potri.004G123400, Potri.006G272700, Potri.003G068700, Potri.001G314400, Potri.017G127200, Potri.019G097700, Potri.008G162900,
Potri.009G106300, Potri.005G211400, Potri.002G131800, Potri.004G028200, Potri.011G162000, Potri.001G347900, Potri.006G048300, Potri.003G182100, Potri.001G225000, Potri.016G048000, Potri.006G055300, Potri.006G165800, Potri.015G047000, Potri.010G046500, Potri.015G101300, Potri.005G157300, Potri.005G158000, Potri.005G082700, Potri.008G156300, Potri.002G213900, Potri.012G022400, Potri.002G072800, Potri.015G025800, Potri.003G010400, Potri.001G132300,
Potri.013G130400, Potri.005G162700, Potri.007G007000, Potri.001G232700, Potri.006G131500, Potri.011G035200, Potri.014G198400, Potri.012G094400, Potri.001G270100, Potri.011G076800, Potri.016G018400, Potri.001G002000, Potri.006G124800, Potri.011G089100, Potri.010G247800, Potri.012G103200, Potri.005G101700, Potri.018G084500, Potri.018G059200, Potri.011G096500, Potri.015G052000, Potri.009G057300, Potri.003G176000, Potri.001G419400, Potri.001G067800,
Potri.019G049000, Potri.012G129700, Potri.004G158400, Potri.004G054000, Potri.001G273300, Potri.004G166000, Potri.002G099400, Potri.003G159800, Potri.011G028900, Potri.009G091100, Potri.005G156900, Potri.004G063500, Potri.002G223100, Potri.007G077400, Potri.011G157400, Potri.014G132900, Potri.014G080000, Potri.004G067800, Potri.001G144400, Potri.005G141300, Potri.008G026200, Potri.010G171000, Potri.009G064600, Potri.001G432400, Potri.T158900,
Potri.T053600, Potri.018G120400, Potri.013G027300, Potri.004G002600, Potri.006G074700, Potri.009G028100, Potri.008G024700, Potri.015G111900, Potri.006G108600, Potri.004G216600, Potri.005G081000, Potri.005G149600, Potri.007G001100, Potri.017G012300, Potri.008G117100, Potri.002G184900, Potri.003G170200, Potri.006G066000, Potri.002G000500, Potri.019G106400, Potri.008G008200, Potri.T063600, Potri.015G044500, Potri.005G178700, Potri.002G129200,
Potri.001G075400, Potri.002G193700, Potri.004G231000, Potri.007G041100, Potri.011G025700, Potri.005G084800, Potri.002G039200, Potri.014G172400, Potri.003G065800, Potri.005G198800, Potri.001G201500, Potri.T168500, Potri.001G307300, Potri.008G039200, Potri.014G122500, Potri.014G084600, Potri.002G074300, Potri.017G088900, Potri.002G055300, Potri.007G107200, Potri.015G029000, Potri.003G178000, Potri.013G090300, Potri.002G184600, Potri.019G032700,
Potri.002G107000, Potri.015G096400, Potri.001G138000, Potri.017G047900, Potri.016G035000, Potri.008G111400, Potri.010G069800, Potri.005G014900, Potri.014G011900, Potri.007G138400, Potri.017G115500, Potri.014G121200, Potri.008G107500, Potri.002G210700, Potri.008G192700, Potri.003G063900, Potri.014G180700, Potri.002G059300, Potri.001G054900, Potri.T108800, Potri.014G082500, Potri.015G058900, Potri.013G065700, Potri.019G114700, Potri.010G029000,
Potri.003G033500, Potri.002G066900, Potri.003G087400, Potri.017G055200, Potri.003G137400, Potri.001G004300, Potri.T068600, Potri.001G257200, Potri.011G163000, Potri.007G039200, Potri.015G108300, Potri.001G146700, Potri.001G401400, Potri.016G101300, Potri.006G059700, Potri.013G042900, Potri.006G229900, Potri.002G033500, Potri.001G297200, Potri.001G421300, Potri.018G104100, Potri.009G084700, Potri.012G141000, Potri.013G146000, Potri.003G068900,
Potri.001G454100, Potri.002G102900, Potri.005G139500, Potri.010G204200, Potri.013G020900, Potri.006G101800, Potri.010G034200, Potri.007G114800, Potri.002G084600, Potri.014G089900, Potri.006G097500, Potri.008G127000, Potri.001G145900, Potri.006G029200, Potri.008G090000, Potri.018G088600, Potri.016G009300, Potri.004G004500, Potri.002G190600, Potri.011G104500, Potri.010G115000, Potri.017G119800, Potri.006G190200, Potri.017G035700, Potri.014G140400,
Potri.006G150500, Potri.010G059000, Potri.013G030800, Potri.001G085600, Potri.004G141700, Potri.007G121000, Potri.010G152200, Potri.014G051800, Potri.008G152100, Potri.009G040900, Potri.001G338300, Potri.012G045100, Potri.014G087400, Potri.005G099100, Potri.001G033200, Potri.004G229400, Potri.001G113900, Potri.018G111800, Potri.018G146700, Potri.017G151700, Potri.015G076400, Potri.008G028000, Potri.001G267200, Potri.007G093400, Potri.002G097600,
Potri.016G034100, Potri.017G009400, Potri.008G202300, Potri.001G040800, Potri.012G143300, Potri.T106900, Potri.009G009100, Potri.006G097800, Potri.011G095900, Potri.T062000, Potri.015G015800, Potri.006G093700, Potri.001G091100, Potri.005G238200, Potri.008G192000, Potri.011G110100, Potri.011G056700, Potri.018G114300, Potri.004G089600, Potri.017G096500, Potri.016G054300, Potri.019G101500, Potri.004G046100, Potri.001G243400, Potri.011G124600,
Potri.001G275500, Potri.012G018900, Potri.010G142900, Potri.010G182800, Potri.013G082800, Potri.013G002200, Potri.001G103800, Potri.017G102300, Potri.001G155600, Potri.001G107300, Potri.010G108000, Potri.018G073800, Potri.001G167000, Potri.009G062300, Potri.019G087900, Potri.004G131600, Potri.018G065000, Potri.002G044100, Potri.008G171800, Potri.002G053200, Potri.014G004700, Potri.005G256700, Potri.018G076200, Potri.006G216300, Potri.001G046800,
Potri.010G233100, Potri.006G223600, Potri.007G113800, Potri.001G072800, Potri.T135600, Potri.009G004700, Potri.012G005000, Potri.010G015600, Potri.004G064300, Potri.001G360800, Potri.011G021000, Potri.002G258000, Potri.T146700, Potri.001G323400, Potri.001G010200, Potri.T154000, Potri.015G041600, Potri.009G077000, Potri.010G137500, Potri.001G278800, Potri.006G202600, Potri.002G133200, Potri.001G392600, Potri.001G256800, Potri.008G031600,
Potri.T090700, Potri.001G340200, Potri.008G050800, Potri.013G070300, Potri.T061900, Potri.012G136200, Potri.002G085800, Potri.001G284300, Potri.019G088100, Potri.015G025700, Potri.003G112900, Potri.002G180300, Potri.018G031700, Potri.012G039300, Potri.005G083100, Potri.011G085700, Potri.006G185200, Potri.007G133100, Potri.009G148100, Potri.009G094000, Potri.007G125700, Potri.002G043900, Potri.005G115000, Potri.001G033800, Potri.T015100,
Potri.014G047200, Potri.008G095200, Potri.011G067000, Potri.002G201600, Potri.019G120800, Potri.012G056200, Potri.009G054500, Potri.009G091800, Potri.006G061800, Potri.014G131300, Potri.001G311000, Potri.008G206800, Potri.005G136400, Potri.002G189700, Potri.011G155300, Potri.006G184900, Potri.004G195500, Potri.007G018100, Potri.007G039000, Potri.006G112500, Potri.005G227200, Potri.001G261700, Potri.008G204200, Potri.005G200300, Potri.008G047200,
Potri.011G135300, Potri.006G221400, Potri.005G214600, Potri.001G279800, Potri.018G006100, Potri.011G050000, Potri.001G004900, Potri.004G198400, Potri.001G155300, Potri.002G155500, Potri.003G137600, Potri.006G220500, Potri.009G000400, Potri.015G123800, Potri.001G306600, Potri.012G077500, Potri.002G167300, Potri.T015900, Potri.012G057400, Potri.014G050200, Potri.T134100, Potri.010G198300, Potri.012G082200, Potri.001G076400, Potri.008G073300,
Potri.012G133600, Potri.002G078500, Potri.006G135200, Potri.018G043100, Potri.015G013100, Potri.015G066400, Potri.017G017400, Potri.013G149900, Potri.013G149800, Potri.002G022500, Potri.015G090300, Potri.008G132100, Potri.011G140100, Potri.012G116900, Potri.004G018200, Potri.016G061900, Potri.016G000900, Potri.006G173500, Potri.015G116800, Potri.014G197200, Potri.003G180800, Potri.007G138900, Potri.007G067600, Potri.019G021200, Potri.009G058600,
Potri.013G121600, Potri.018G064300, Potri.T150800, Potri.006G252500, Potri.009G005300, Potri.003G037300, Potri.003G033300, Potri.001G222900, Potri.017G027100, Potri.001G121200, Potri.006G057300, Potri.003G054300, Potri.017G077000, Potri.001G321900, Potri.008G135100, Potri.006G046800, Potri.019G105600, Potri.015G041800, Potri.T098200, Potri.006G250600, Potri.003G196800, Potri.006G130400, Potri.003G037600, Potri.002G109800, Potri.015G058500,
Potri.018G043600, Potri.010G194300, Potri.006G120000, Potri.004G211200, Potri.006G252900, Potri.005G069000, Potri.018G128200, Potri.006G202900, Potri.004G136600, Potri.012G103600, Potri.014G031500, Potri.007G116300, Potri.005G184100, Potri.012G039900, Potri.001G378200, Potri.014G047700, Potri.016G096500, Potri.001G135800, Potri.008G040900, Potri.005G047100, Potri.006G280000, Potri.005G001600, Potri.005G185300, Potri.005G072000, Potri.014G196400,
Potri.002G139900, Potri.006G100800, Potri.005G112300, Potri.002G105600, Potri.012G126400, Potri.010G013200, Potri.014G046900, Potri.010G084500, Potri.011G086900, Potri.001G425800, Potri.T131500, Potri.013G103900, Potri.015G042500, Potri.001G001400, Potri.016G008700, Potri.013G038100, Potri.015G046400, Potri.008G129300, Potri.005G004500, Potri.004G177100, Potri.002G147900, Potri.004G219400, Potri.001G217400, Potri.012G055300, Potri.012G042300,
Potri.014G062500, Potri.006G169000, Potri.005G163900, Potri.018G085600, Potri.015G085400, Potri.014G174600, Potri.006G213600, Potri.006G094600, Potri.001G018300, Potri.010G008600, Potri.002G005800, Potri.018G138900, Potri.015G110000, Potri.T114900, Potri.005G135700, Potri.015G094100, Potri.006G121900, Potri.008G092200, Potri.005G162800, Potri.011G095200, Potri.005G039100, Potri.005G258600, Potri.006G095200, Potri.008G039500, Potri.004G179800,
Potri.003G132700, Potri.003G089800, Potri.013G157500, Potri.013G050500, Potri.T121300, Potri.010G026700, Potri.001G428500, Potri.007G119400, Potri.016G073700, Potri.009G079800, Potri.015G017600, Potri.010G092300, Potri.006G131100, Potri.002G046700, Potri.004G037200, Potri.014G176500, Potri.008G052200, Potri.009G138100, Potri.001G343500, Potri.002G049600, Potri.004G111200, Potri.017G058100, Potri.003G209000, Potri.014G129800, Potri.007G091700,
Potri.004G006600, Potri.013G072000, Potri.001G358100, Potri.001G261200, Potri.008G136800, Potri.009G104100, Potri.007G013700, Potri.011G147000, Potri.004G035200, Potri.003G130100, Potri.005G235500, Potri.002G068000, Potri.002G224000, Potri.018G110500, Potri.003G222000, Potri.012G025400, Potri.018G128400, Potri.019G122700, Potri.005G120300, Potri.T174200, Potri.008G144700, Potri.018G133100, Potri.016G051900, Potri.001G073900, Potri.006G256100,
Potri.017G121700, Potri.007G141400, Potri.015G074100, Potri.015G045200, Potri.012G010400, Potri.009G130000, Potri.001G440700, Potri.004G008100, Potri.001G315300, Potri.006G126600, Potri.018G031400, Potri.019G048700, Potri.015G027700, Potri.005G210800, Potri.002G068900, Potri.001G465500, Potri.013G115500, Potri.013G125800, Potri.006G061600, Potri.002G079200, Potri.002G067000, Potri.008G127100, Potri.005G214400, Potri.001G301000, Potri.008G105500,
Potri.014G145700, Potri.003G110000, Potri.006G145000, Potri.016G020100, Potri.009G136600, Potri.011G076900, Potri.001G381500, Potri.002G111300, Potri.008G038000, Potri.003G072300, Potri.015G144600, Potri.014G053300, Potri.011G052600, Potri.014G060100, Potri.019G129600, Potri.004G153900, Potri.008G000800, Potri.017G096800, Potri.017G124700, Potri.001G177500, Potri.002G125800, Potri.016G132600, Potri.001G068300, Potri.001G314100, Potri.018G061300,
Potri.009G078400, Potri.013G003900, Potri.012G080400, Potri.003G010600, Potri.003G011900, Potri.011G136200, Potri.015G057100, Potri.002G085000, Potri.010G071000, Potri.005G102700, Potri.015G013900, Potri.010G120700, Potri.T010500, Potri.011G071500, Potri.002G068800, Potri.014G070100, Potri.014G009500, Potri.007G063100, Potri.001G394600, Potri.016G030500, Potri.018G024800, Potri.014G147800, Potri.018G037800, Potri.019G117600, Potri.001G452800
